Photosynthesis > photophosphorylation > cytochrome b6/f complex > assembly > CCB cytochrome b6 maturation system (system IV)
Carica papaya, MapMan bin assignment (PLAZA 5.0)

Identifier: 1.1.2.9.1
Parent bin: Photosynthesis > photophosphorylation > cytochrome b6/f complex > assembly
Child terms with annotated genes: Photosynthesis > photophosphorylation > cytochrome b6/f complex > assembly > CCB cytochrome b6 maturation system (system IV) > assembly factor (CCB1) (1); Photosynthesis > photophosphorylation > cytochrome b6/f complex > assembly > CCB cytochrome b6 maturation system (system IV) > assembly factor (CCB2) (1); Photosynthesis > photophosphorylation > cytochrome b6/f complex > assembly > CCB cytochrome b6 maturation system (system IV) > assembly factor (CCB3) (1); Photosynthesis > photophosphorylation > cytochrome b6/f complex > assembly > CCB cytochrome b6 maturation system (system IV) > assembly factor (CCB4) (1)

Photosynthesis > photophosphorylation > cytochrome b6/f complex > assembly > CCB cytochrome b6 maturation system (system IV) > assembly factor (CCB1) (1):
- Cpa.g.sc70.60

Photosynthesis > photophosphorylation > cytochrome b6/f complex > assembly > CCB cytochrome b6 maturation system (system IV) > assembly factor (CCB2) (1):
Cpa.g.sc107.9

Photosynthesis > photophosphorylation > cytochrome b6/f complex > assembly > CCB cytochrome b6 maturation system (system IV) > assembly factor (CCB3) (1):
- Cpa.g.sc51.44

Photosynthesis > photophosphorylation > cytochrome b6/f complex > assembly > CCB cytochrome b6 maturation system (system IV) > assembly factor (CCB4) (1):
- Cpa.g.sc5.315
